One subsystem of EMBL GEMs Bradyrhizobium oligotrophicum S58, a genome-scale metabolic model of Bradyrhizobium oligotrophicum S58: 3 reactions and 3 genes.
The model file names no subsystems; reactions are grouped by the subsystem or pathway that their identifiers have in BiGG, VMH, KEGG or MetaCyc, so a group may be only a fragment of its pathway.

1. HSDx, EC 1.1.1.3
   L-Homoserine + NAD+ <-> L-Aspartate 4-semialdehyde + H+ + NADH  (cytosol)
   Genes: S58_RS18240 [WP_015666832_1]

2. L-allo-Threonine Aldolase, EC 4.1.2.5
   L-Allo-threonine -> Acetaldehyde + Glycine  (cytosol)
   Genes: glyA [WP_015666433_1] or S58_RS23600 [WP_015667889_1]

3. Threonine aldolase, EC 4.1.2.5
   L-Threonine -> Acetaldehyde + Glycine  (cytosol)
   Genes: glyA [WP_015666433_1] or S58_RS23600 [WP_015667889_1]

Genes: S58_RS18240, glyA, S58_RS23600

Subsystem: Glycine, serine, alanine, and threonine metabolism